Ligand: MSTN
Organism: Sus scrofa
Protein name: Growth/differentiation factor 8

Receptors in cell-cell communication lists:
- ACVR1B: listed by ConnectomeDB2025; inferred from the human pair; PMID 14517293
- ACVR2A: listed by ConnectomeDB2025; inferred from the human pair; PMID 11459935, 25641196
- ACVR2B (Activin receptor type-2B): listed by ConnectomeDB2025; inferred from the human pair; PMID 11459935, 14517293, 25641196
- TGFBR1 (TGF-beta receptor type-1): listed by ConnectomeDB2025; inferred from the human pair; PMID 25641196